One subsystem of Aliivibrio_sp__A20_bc64__testmultiplegenomes_RAST_fbamodel_SEED_model (TheMEMOLab/SalmonMicrobialGenomeAtlas_SMGA), a genome-scale metabolic model of Aliivibrio sp.: 21 reactions and 23 genes.
The model file names no subsystems; reactions are grouped by the subsystem or pathway that their identifiers have in BiGG, VMH, KEGG or MetaCyc, so a group may be only a fragment of its pathway.

1. phosphoenolpyruvate D arabinose 5 phosphate C 1 carboxyvinyltransferase phosphate hydrolysing 2 carboxy 2 oxoethyl forming, EC 2.5.1.55, 4.1.2.16
   H2O + Phosphoenolpyruvate + D-Arabinose5-phosphate -> Phosphate + 3-Deoxy-D-manno-octulosonate8-phosphate  (cytosol_0)
   Genes: Aliivibrio_sp._A20_bc64__testmultiplegenomes.RAST.CDS.2649

2. 3-Deoxy-D-manno-octulosonate-8-phosphate 8-phosphohydrolase, EC 3.1.3.45
   H2O + 3-Deoxy-D-manno-octulosonate8-phosphate -> Phosphate + KDO  (cytosol_0)
   Genes: Aliivibrio_sp._A20_bc64__testmultiplegenomes.RAST.CDS.1123

3. CTP:3-deoxy-D-manno-octulosonate cytidylyltransferase, EC 2.7.7.38
   CTP + KDO -> PPi + H+ + CMP-KDO  (cytosol_0)
   Genes: Aliivibrio_sp._A20_bc64__testmultiplegenomes.RAST.CDS.3698

4. CMP 3 deoxy D manno oct 2 ulosonate KDO lipid IVA 3 deoxy D manno oct 2 ulosonate transferase, EC 2.4.99.13
   CMP-KDO + KDO-lipid IV(A) <-> CMP + H+ + kdo2-lipid iva  (cytosol_0)
   Genes: Aliivibrio_sp._A20_bc64__testmultiplegenomes.RAST.CDS.594

5. Endotoxin Synthesis (lauroyl transferase), EC 2.3.1.-, 2.3.1.241
   kdo2-lipid iva + Dodecanoyl-ACP -> Lauroyl-KDO2-lipid IV(A) + ACP  (cytosol_0)
   Genes: Aliivibrio_sp._A20_bc64__testmultiplegenomes.RAST.CDS.609 or Aliivibrio_sp._A20_bc64__testmultiplegenomes.RAST.CDS.3299

6. Endotoxin Synthesis (myristoyl transferase), EC 2.3.1.-
   Lauroyl-KDO2-lipid IV(A) + Myristoyl-ACP -> kdo2-lipid a + ACP  (cytosol_0)
   Genes: Aliivibrio_sp._A20_bc64__testmultiplegenomes.RAST.CDS.1499

7. CMP 3 deoxy D manno oct 2 ulosonate lipid IVA 3 deoxy D manno oct 2 ulosonate transferase, EC 2.4.99.12
   CMP-KDO + Lipid IV(A) <-> CMP + H+ + KDO-lipid IV(A)  (cytosol_0)
   Genes: Aliivibrio_sp._A20_bc64__testmultiplegenomes.RAST.CDS.594

8. ATP KDO lipid IVA 3 deoxy alpha D manno oct 2 ulopyranose 4 phosphotransferase, EC 2.7.1.166
   ATP + KDO-lipid IV(A) -> ADP + H+ + 4-O-Phospho-alpha-Kdo-(2->6)-lipid IVA  (cytosol_0)
   Genes: Aliivibrio_sp._A20_bc64__testmultiplegenomes.RAST.CDS.595

9. D glycero beta D manno heptose 7 phosphate aldose ketose isomerase, EC 5.3.1.28
   Sedoheptulose7-phosphate <-> D-Glycero-D-manno-heptose7-phosphate  (cytosol_0)
   Genes: Aliivibrio_sp._A20_bc64__testmultiplegenomes.RAST.CDS.1355

10. ATP D glycero beta D manno heptose 7 phosphate 1 phosphotransferase, EC 2.7.1.167
   ATP + D-Glycero-D-manno-heptose7-phosphate -> ADP + H+ + D-Glycero-D-manno-heptose1-7-bisphosphate  (cytosol_0)
   Genes: Aliivibrio_sp._A20_bc64__testmultiplegenomes.RAST.CDS.1066 or Aliivibrio_sp._A20_bc64__testmultiplegenomes.RAST.CDS.1066

11. D glycero beta D manno heptose 1 7 bisphosphate 7 phosphohydrolase, EC 3.1.3.82
   H2O + D-Glycero-D-manno-heptose1-7-bisphosphate -> Phosphate + D-Glycero-D-manno-heptose1-phosphate  (cytosol_0)
   Genes: Aliivibrio_sp._A20_bc64__testmultiplegenomes.RAST.CDS.41

12. ATP D glycero beta D manno heptose 1 phosphate adenylyltransferase, EC 2.7.7.70
   ATP + D-Glycero-D-manno-heptose1-phosphate -> PPi + ADP-D-glycero-D-manno-heptose  (cytosol_0)
   Genes: Aliivibrio_sp._A20_bc64__testmultiplegenomes.RAST.CDS.1066 or Aliivibrio_sp._A20_bc64__testmultiplegenomes.RAST.CDS.1066

13. ADP-D-glycero-D-manno-heptose 6-epimerase, EC 5.1.3.20
   ADP-D-glycero-D-manno-heptose <-> ADP-L-glycero-D-manno-heptose  (cytosol_0)
   Genes: Aliivibrio_sp._A20_bc64__testmultiplegenomes.RAST.CDS.589

14. 3 Hydroxytetradecanoly acyl carrier protein UDP N acetyl glucosamine 3 O 3 hydroxytetradecanoyltransferase, EC 2.3.1.129
   UDP-N-acetylglucosamine + H+ + HMA -> UDP-3-O-(beta-hydroxymyristoyl)-N-acetylglucosamine + ACP  (cytosol_0)
   Genes: Aliivibrio_sp._A20_bc64__testmultiplegenomes.RAST.CDS.1336 or (Aliivibrio_sp._A20_bc64__testmultiplegenomes.RAST.CDS.2574 or Aliivibrio_sp._A20_bc64__testmultiplegenomes.RAST.CDS.1564 or Aliivibrio_sp._A20_bc64__testmultiplegenomes.RAST.CDS.2575)

15. UDP 3 O 3R 3 hydroxymyristoyl N acetylglucosamine amidohydrolase, EC 3.5.1.108
   H2O + UDP-3-O-(beta-hydroxymyristoyl)-N-acetylglucosamine <-> Acetate + UDP-3-O-(beta-hydroxymyristoyl)-D-glucosamine  (cytosol_0)
   Genes: Aliivibrio_sp._A20_bc64__testmultiplegenomes.RAST.CDS.341

16. 3R 3 hydroxymyristoyl acyl carrier protein UDP 3 O 3R 3 hydroxymyristoyl alpha D glucosamine N acetyltransferase, EC 2.3.1.191
   UDP-3-O-(beta-hydroxymyristoyl)-D-glucosamine + HMA -> UDP-2,3-bis(3-hydroxytetradecanoyl)glucosamine + ACP  (cytosol_0)
   Genes: Aliivibrio_sp._A20_bc64__testmultiplegenomes.RAST.CDS.1334 or Aliivibrio_sp._A20_bc64__testmultiplegenomes.RAST.CDS.4126

17. UDP 2 3 bis3 hydroxytetradecanoylglucosamine 2 3 bis 3 hydroxytetradecanoyl alpha D glucosaminyl 1 phosphate 2 3 bis3 hydroxytetradecanoyl glucosaminyltransferase, EC 2.4.1.182
   UDP-2,3-bis(3-hydroxytetradecanoyl)glucosamine + Lipid X <-> UDP + Lipid A disaccharide  (cytosol_0)
   Genes: Aliivibrio_sp._A20_bc64__testmultiplegenomes.RAST.CDS.1337

18. ATP 2 3 2 3 tetrakis3 hydroxytetradecanoyl D glucosaminyl beta D 1 6 glucosaminyl alpha phosphate 4 O phosphotransferase, EC 2.7.1.130
   ATP + Lipid A disaccharide -> ADP + H+ + Lipid IV(A)  (cytosol_0)
   Genes: Aliivibrio_sp._A20_bc64__testmultiplegenomes.RAST.CDS.3700

19. UDP 2 3 bis3R 3 hydroxymyristoyl alpha D glucosamine 2 3 bis3R 3 hydroxymyristoyl beta D glucosaminyl 1 phosphate phosphohydrolase, EC 3.6.1.54
   H2O + UDP-2,3-bis(3-hydroxytetradecanoyl)glucosamine -> 2 H+ + UMP + Lipid X  (cytosol_0)
   Genes: Aliivibrio_sp._A20_bc64__testmultiplegenomes.RAST.CDS.1704

20. GTP D glycero alpha D manno heptose 1 phosphate guanylyltransferase, EC 2.7.7.71
   GTP + 1-O-phosphonato-D-glycero-alpha-D-manno-heptopyranose <-> PPi + GDP-D-alpha-D-heptose  (cytosol_0)
   Genes: Aliivibrio_sp._A20_bc64__testmultiplegenomes.RAST.CDS.571

21. D-glycero-alpha-D-manno-heptose 7-phosphate aldose-ketose-isomerase, EC 5.3.1.28
   Sedoheptulose7-phosphate <-> (5R)-5-[(1R)-1-hydroxy-2-(phosphonatooxy)ethyl]-alpha-D-lyxopyranose  (cytosol_0)
   Genes: Aliivibrio_sp._A20_bc64__testmultiplegenomes.RAST.CDS.1355

Subsystem: Lipopolysaccharide biosynthesis